Organism: Marchantia polymorpha
Source: MapMan bin assignment (MapMan store resource 538)

Genes assigned to this bin (1):
- mapoly0123s0029

MapMan bin: RNA biosynthesis > RNA polymerase II-dependent transcription > transcription elongation > PAF1C transcription initiation and elongation complex > component ELF7/PAF1
Identifier: 15.3.5.1.1
Parent bin: RNA biosynthesis > RNA polymerase II-dependent transcription > transcription elongation > PAF1C transcription initiation and elongation complex
